# RNA biosynthesis > RNA polymerase III-dependent transcription > TFIIIe transcription factor complex > component RPC31

Organism: Phyllostachys edulis
Source: MapMan bin assignment (PLAZA 5.0)

Genes assigned to this bin (1):
- PH02Gene32480

Identifier: 15.4.5.3
Parent bin: RNA biosynthesis > RNA polymerase III-dependent transcription > TFIIIe transcription factor complex
